Phosphatidylglycerol biosynthesis in Levilactobacillus suantsaiihabitans

Class: Phospholipid metabolism. Proteins placed by automatic annotation (unreviewed entries).

Sub-pathway: phosphatidylglycerol from CDP-diacylglycerol
Step 1 of 2: CDP-diacylglycerol--glycerol-3-phosphate 1-phosphatidyltransferase (EC 2.7.8.5). Genes: pgsA (EGT51_05125, A0A4Z0J951)
  a CDP-1,2-diacyl-sn-glycerol + sn-glycerol 3-phosphate = a 1,2-diacyl-sn-glycero-3-phospho-(1'-sn-glycero-3'-phosphate) + CMP + H(+) [RHEA:12593]
